Phytohormone action > cytokinin > perception and signal transduction
Anthoceros agrestis, MapMan bin assignment (PLAZA 5.0)

Identifier: 11.4.2
Parent bin: Phytohormone action > cytokinin
Child terms with annotated genes: Phytohormone action > cytokinin > perception and signal transduction > receptor protein (AHK) (1); Phytohormone action > cytokinin > perception and signal transduction > signal transducer (AHP) (1); Phytohormone action > cytokinin > perception and signal transduction > signalling pathway activator (CKI1) (1); Phytohormone action > cytokinin > perception and signal transduction > B-type ARR response activator (2); Phytohormone action > cytokinin > perception and signal transduction > A-type ARR response negative regulator (1)

Phytohormone action > cytokinin > perception and signal transduction > receptor protein (AHK) (1):
AagrBONN_evm.TU.Sc2ySwM_368.3092

Phytohormone action > cytokinin > perception and signal transduction > signal transducer (AHP) (1):
AagrBONN_evm.TU.Sc2ySwM_117.2310

Phytohormone action > cytokinin > perception and signal transduction > signalling pathway activator (CKI1) (1):
- AagrBONN_evm.TU.Sc2ySwM_340.299

Phytohormone action > cytokinin > perception and signal transduction > B-type ARR response activator (2):
- AagrBONN_evm.TU.Sc2ySwM_344.3064
- AagrBONN_evm.TU.Sc2ySwM_368.2479

Phytohormone action > cytokinin > perception and signal transduction > A-type ARR response negative regulator (1):
- AagrBONN_evm.TU.Sc2ySwM_117.3808
